Phytohormone action > abscisic acid > perception and signalling > perception modulator (ABAR)
Cenchrus purpureus, MapMan bin assignment (PLAZA 5.0)

Identifier: 11.1.2.6
Parent bin: Phytohormone action > abscisic acid > perception and signalling

Genes assigned to this bin (2):
- GWHGAORA062849
- GWHGAORA021655
